Peptidyl-diphthamide biosynthesis in Prolemur simus

Class: Protein modification. Proteins placed by automatic annotation (unreviewed entries).

Member: diphthine--ammonia ligase (EC 6.3.1.14). Genes: DPH6 (A0A8C8Z509)
  diphthine-[translation elongation factor 2] + NH4(+) + ATP = diphthamide-[translation elongation factor 2] + AMP + diphosphate + H(+) [RHEA:19753]
Member: 2-(3-amino-3-carboxypropyl)histidine synthase (EC 2.5.1.108). Genes: DPH1 (A0A8C9ABK7)
  L-histidyl-[translation elongation factor 2] + S-adenosyl-L-methionine = 2-[(3S)-amino-3-carboxypropyl]-L-histidyl-[translation elongation factor 2] + S-methyl-5'-thioadenosine + H(+) [RHEA:36783]
Member: diphthine methyl ester synthase (EC 2.1.1.314). Genes: DPH5 (A0A8C8YUL2)
  2-[(3S)-amino-3-carboxypropyl]-L-histidyl-[translation elongation factor 2] + 4 S-adenosyl-L-methionine = diphthine methyl ester-[translation elongation factor 2] + 4 S-adenosyl-L-homocysteine + 3 H(+) [RHEA:42652]
Other members. Genes: DPH2 (A0A8C8YUK4)
